A KEGG organism pathway
Organism: Granulicella mallensis (Prokaryotes > Bacteria > Acidobacteriota > Granulicella)
The steps and any description are KEGG's general ones. This genome's genes are matched to them by orthology.

[Reactions]
  1D-myo-Inositol 3-phosphate => myo-Inositol. 1D-myo-Inositol 3-phosphate + H2O <=> myo-Inositol + Orthophosphate (R01187, EC 3.1.3.25). Catalysed by myo-inositol-1(or 4)-monophosphatase: AciX8_1895, AciX8_2179.
  1-Phosphatidyl-D-myo-inositol => Inositol 1-phosphate. 1-Phosphatidyl-D-myo-inositol + H2O <=> Inositol 1-phosphate + 1,2-Diacyl-sn-glycerol (R03332, EC 3.1.4.3). Catalysed by phospholipase C: AciX8_0092.
  Inositol 1-phosphate => myo-Inositol. Inositol 1-phosphate + H2O <=> myo-Inositol + Orthophosphate (R01185, EC 3.1.3.25). Catalysed by myo-inositol-1(or 4)-monophosphatase: AciX8_1895, AciX8_2179.
  myo-Inositol 4-phosphate => myo-Inositol. myo-Inositol 4-phosphate + H2O <=> myo-Inositol + Orthophosphate (R01186, EC 3.1.3.25). Catalysed by myo-inositol-1(or 4)-monophosphatase: AciX8_1895, AciX8_2179.
  Phytic acid => Inositol 1,2,3,5,6-pentakisphosphate. Phytic acid + H2O <=> Inositol 1,2,3,5,6-pentakisphosphate + Orthophosphate (R03372, EC 3.1.3.26). Catalysed by 4-phytase / acid phosphatase: AciX8_0270.
  D-Glucose 6-phosphate <=> 1D-myo-Inositol 3-phosphate (R07324, EC 5.5.1.4). Catalysed by myo-inositol-1-phosphate synthase: AciX8_3349.

[Compounds on the reference map, across all species]
Acetyl-CoA; D-Glucose 6-phosphate; Glycerone phosphate; D-Glyceraldehyde 3-phosphate; myo-Inositol; D-Glucuronate; 3-Oxopropanoate; D-Tagaturonate; 1,2-Diacyl-sn-glycerol; 2,4,6/3,5-Pentahydroxycyclohexanone; Inositol 1-phosphate; 1-Phosphatidyl-D-myo-inositol; Phytic acid; 1D-myo-Inositol 1,4-bisphosphate; 1D-myo-Inositol 1,3,4-trisphosphate; D-myo-Inositol 1,4,5-trisphosphate; 1D-myo-Inositol 1,3,4,5-tetrakisphosphate; 1-Phosphatidyl-1D-myo-inositol 4-phosphate; 1D-myo-Inositol 1,3,4,5,6-pentakisphosphate; myo-Inositol 4-phosphate; D-Bornesitol; L-Bornesitol; 1D-myo-Inositol 3-phosphate; D-myo-Inositol 1,3-bisphosphate; D-myo-Inositol 3,4-bisphosphate; 3D-3,5/4-Trihydroxycyclohexane-1,2-dione; 1D-myo-Inositol 1,3,4,6-tetrakisphosphate; 1D-myo-Inositol 3,4,5,6-tetrakisphosphate; 1-Phosphatidyl-1D-myo-inositol 3-phosphate; D-myo-Inositol 1,2,4,5,6-pentakisphosphate; Inositol 1,2,3,5,6-pentakisphosphate; 1-Phosphatidyl-D-myo-inositol 4,5-bisphosphate; Phosphatidylinositol-3,4,5-trisphosphate; scyllo-Inositol; 2-Deoxy-5-keto-D-gluconic acid; 2-Deoxy-5-keto-D-gluconic acid 6-phosphate; 1-Diphosinositol pentakisphosphate; 5-PP-InsP5; 1-Phosphatidyl-1D-myo-inositol 3,4-bisphosphate; 1D-myo-Inositol 1,4,5,6-tetrakisphosphate; 1-Phosphatidyl-1D-myo-inositol 3,5-bisphosphate; 1-Phosphatidyl-1D-myo-inositol 5-phosphate; 5-Deoxy-D-glucuronate; CDP-1L-myo-inositol; Bis(1L-myo-inositol)-3,1'-phosphate 1-phosphate; 1D-chiro-Inositol; 1-Keto-D-chiro-inositol; 1D-myo-Inositol 1,5-bis(diphosphate) 2,3,4,6-tetrakisphosphate; 3-Dehydro-scyllo-inosose; 5-Dehydro-L-gluconate

Name of this pathway: Inositol phosphate metabolism - Granulicella mallensis
KEGG pathway gma00562
Class: Metabolism > Carbohydrate metabolism

[Related pathways]
  Glycolysis / Gluconeogenesis; Citrate cycle (TCA cycle); Pentose and glucuronate interconversions; Glycerophospholipid metabolism
